Organism: Calamus simplicifolius
Source: MapMan bin assignment (PLAZA 5.0)

Systemic acquired resistance (35):
CALSI_Maker00000971 CALSI_Maker00004120 CALSI_Maker00005265 CALSI_Maker00005317 CALSI_Maker00006573 CALSI_Maker00011674 CALSI_Maker00012482 CALSI_Maker00014170 CALSI_Maker00015099 CALSI_Maker00023881 CALSI_Maker00026161 CALSI_Maker00031905 CALSI_Maker00032659 CALSI_Maker00034218 CALSI_Maker00034507 CALSI_Maker00034513 CALSI_Maker00034515 CALSI_Maker00034519 CALSI_Maker00034525 CALSI_Maker00034530 CALSI_Maker00035625 CALSI_Maker00036508 CALSI_Maker00036623 CALSI_Maker00040006 CALSI_Maker00040885
CALSI_Maker00041198 CALSI_Maker00041391 CALSI_Maker00043793 CALSI_Maker00047295 CALSI_Maker00047700 CALSI_Maker00048650 CALSI_Maker00048660 CALSI_Maker00050068 CALSI_Maker00050836 CALSI_Maker00050858

Defensin activities (1):
CALSI_Maker00023522

WRKY33-dependent plant immunity (8):
CALSI_Maker00010063 CALSI_Maker00011441 CALSI_Maker00019101 CALSI_Maker00025342 CALSI_Maker00025735 CALSI_Maker00029080 CALSI_Maker00040281 CALSI_Maker00048867

Polygalacturonase inhibitor (15):
CALSI_Maker00002460, CALSI_Maker00010432, CALSI_Maker00016773, CALSI_Maker00017617, CALSI_Maker00017720, CALSI_Maker00024675, CALSI_Maker00027925, CALSI_Maker00027927, CALSI_Maker00033854, CALSI_Maker00034498, CALSI_Maker00034503, CALSI_Maker00034520, CALSI_Maker00041642, CALSI_Maker00042650, CALSI_Maker00044672

MapMan bin: External stimuli response > pathogen > defense mechanisms
Identifier: 26.9.3
Parent bin: External stimuli response > pathogen
Child terms with annotated genes: External stimuli response > pathogen > defense mechanisms > systemic acquired resistance (SAR) (35); External stimuli response > pathogen > defense mechanisms > defensin activities (1); External stimuli response > pathogen > defense mechanisms > WRKY33-dependent plant immunity (8); External stimuli response > pathogen > defense mechanisms > pathogen polygalacturonase inhibitor (PGIP) (15)
